Th1 and Th2 cell differentiation - Ovis aries (sheep)
KEGG pathway oas04658
Organism: Ovis aries (sheep) (Eukaryotes > Animals > Mammals > Artiodactyla)
Genes are placed on KEGG's reference pathway by orthology. The organism may not use every step.
Class: Organismal Systems > Immune system

Immunity to different classes of microorganisms is orchestrated by separate lineages of effector T helper (TH)-cells, which differentiate from naive CD4+ precursor cells in response to cues provided by antigen presenting cells (APC) and include T helper type 1 (Th1) and Th2. Th1 cells are characterized by the transcription factor T-bet and signal transducer and activator of transcription (STAT) 4, and the production of IFN-gamma. These cells stimulate strong cell-mediated immune responses, particularly against intracellular pathogens. On the other hand, transcription factors like GATA-3 and STAT6 drive the generation of Th2 cells that produce IL-4, IL-5 and IL-13 and are necessary for inducing the humoral response to combat parasitic helminths (type 2 immunity) and isotype switching to IgG1 and IgE. The balance between Th1/Th2 subsets determines the susceptibility to disease states, where the improper development of Th2 cells can lead to allergy, while an overactive Th1 response can lead to autoimmunity.

Interactions and regulation (reference wiring, genes placed by orthology)
DLL3/DLL1/DLL4 activates NOTCH3.
NOTCH3 activates the complex of MAML2/MAML3/MAML1 + RBPJ/101111217 [RBPSUH] and the complex of NFKB1 + RELA.
The complex of NFKB1 + RELA induces expression of IFNG.
The complex of MAML2/MAML3/MAML1 + RBPJ/101111217 [RBPSUH] induces expression of TBX21.
IFNG activates IFNGR1/IFNGR2.
IFNGR1/IFNGR2 activates STAT1.
IFNGR1/IFNGR2 binds JAK1/JAK2.
STAT1 induces expression of TBX21, IFNG and IL12RB1/IL12RB2.
IL12A/IL12B activates IL12RB1/IL12RB2.
IL12RB1/IL12RB2 activates STAT4.
IL12RB1/IL12RB2 binds JAK2 and TYK2.
STAT4 induces expression of TBX21, IFNG and IL12RB1/IL12RB2.
CD4 binds LCK.
LCK activates 101112639 [ZAP70].
101112639 [ZAP70] activates LAT.
LAT activates PLCG1.
PLCG1 activates D-myo-Inositol 1,4,5-trisphosphate and Diacylglycerol.
Diacylglycerol activates PRKCQ.
PRKCQ indirectly activates CHUK/IKBKB/IKBKG.
CHUK/IKBKB/IKBKG phosphorylates NFKBIB/NFKBIA/NFKBIE.
Calcium cation activates PPP3CB group (PPP3CB, PPP3CC, PPP3CA, PPP3R2, PPP3R1).
PPP3CB group activates NFATC2/NFATC1/NFATC3 by dephosphorylation.
NFATC2/NFATC1/NFATC3 induces expression of TBX21, IFNG, IL12RB1/IL12RB2, GATA3, IL2RA, IL4R, IL4, IL2, IL5 and IL13.
DYA group (DYA, DQA, 101108696 [MHC2], 101108961 [MHC2], 101109219 [MHC2], 101109746 [MHC2], 101109747 [MHC2], 101110545 [MHC2], 101114758 [MHC2], 101115073 [MHC2], 101116099 [MHC2], 101118514 [MHC2], OVAR-DRB1, 101120392 [MHC2]) activates the complex of 101114438 [TRBV] + CD247.
The complex of 101114438 [TRBV] + CD247 binds 101112639 [ZAP70].
MAPK1/MAPK3 activates FOS by phosphorylation.
FOS induces expression of TBX21, IFNG, IL12RB1/IL12RB2, GATA3, IL2RA, IL4R, IL4, IL2, IL5 and IL13.
NFKB1/RELA dissociates from NFKBIB/NFKBIA/NFKBIE.
NFKB1/RELA induces expression of TBX21, IFNG, IL12RB1/IL12RB2, GATA3, IL2RA, IL4R, IL4, IL2, IL5 and IL13.
IL2 activates IL2RA/IL2RB/IL2RG.
IL2RA/IL2RB/IL2RG activates STAT5A/STAT5B.
IL2RA/IL2RB/IL2RG binds JAK1/JAK3.
STAT5A/STAT5B induces expression of GATA3, IL2RA, IL4R, IL4 and IL2.
MAPK13 group (MAPK13, MAPK14, MAPK12, MAPK11) activates JUN by phosphorylation.
JUN induces expression of TBX21, IFNG, IL12RB1/IL12RB2, GATA3, IL2RA, IL4R, IL4, IL2, IL5 and IL13.
MAPK8/MAPK10/MAPK9 activates JUN by phosphorylation.
IL4 activates IL4R.
IL4R activates STAT6.
IL4R binds JAK1/JAK3.
STAT6 induces expression of GATA3, IL2RA, IL4R, IL4 and IL2.
GATA3 induces expression of GATA3, IL2RA, IL4R, IL4, IL2, IL5, IL13 and MAF.
GATA3 inhibits TBX21.
GATA3 represses expression of IL12RB1/IL12RB2.
TBX21 induces expression of IFNG and IL12RB1/IL12RB2.
TBX21 represses expression of GATA3 and IL4.
TBX21 binds RUNX3.
JAG1/JAG2 activates NOTCH1/NOTCH2.
NOTCH1/NOTCH2 activates the complex of MAML2/MAML3/MAML1 + RBPJ/101111217 [RBPSUH].
The complex of MAML2/MAML3/MAML1 + RBPJ/101111217 [RBPSUH] induces expression of GATA3 and IL4.
MAF induces expression of IL2RA, IL4R and IL4.

Genes
PLCG1 (101103341): 1-phosphatidylinositol 4,5-bisphosphate phosphodiesterase gamma-1 isoform X1 [K01116; EC 3.1.4.11]
NFKB1 (101108228): nuclear factor NF-kappa-B p105 subunit isoform X2 [K02580]
NFKBIB (101113618): NF-kappa-B inhibitor beta [K02581]
NOTCH1 (101115020): Notch 1 [K02599]
PPP3CB (101108104): serine/threonine-protein phosphatase 2B catalytic subunit beta isoform isoform X2 [K04348; EC 3.1.3.16]
PPP3CC (101115429): serine/threonine-protein phosphatase 2B catalytic subunit gamma isoform isoform X4 [K04348; EC 3.1.3.16]
PPP3CA (101122602): protein phosphatase 3 catalytic subunit alpha isoform X1 [K04348; EC 3.1.3.16]
MAPK1 (101115485): mitogen-activated protein kinase 1 isoform X2 [K04371; EC 2.7.11.24]
MAPK3 (101123008): mitogen-activated protein kinase 3 [K04371; EC 2.7.11.24]
FOS (443218): protein c-Fos [K04379]
MAPK8 (101116201): mitogen-activated protein kinase 8 isoform X1 [K04440; EC 2.7.11.24]
MAPK10 (101120665): mitogen-activated protein kinase 10 isoform X2 [K04440; EC 2.7.11.24]
MAPK9 (101120826): mitogen-activated protein kinase 9 isoform X1 [K04440; EC 2.7.11.24]
MAPK13 (100194428): mitogen-activated protein kinase 13 [K04441; EC 2.7.11.24]
MAPK14 (100217411): mitogen-activated protein kinase 14 [K04441; EC 2.7.11.24]
MAPK12 (101115956): mitogen-activated protein kinase 12 isoform X1 [K04441; EC 2.7.11.24]
MAPK11 (101116223): mitogen-activated protein kinase 11 isoform X2 [K04441; EC 2.7.11.24]
NFATC1 (101108097): nuclear factor of activated T-cells, cytoplasmic 1 isoform X6 [K04446]
JAK2 (101113909): tyrosine-protein kinase JAK2 [K04447; EC 2.7.10.2]
JUN (443219): transcription factor Jun [K04448]
CHUK (101111143): inhibitor of nuclear factor kappa-B kinase subunit alpha isoform X1 [K04467; EC 2.7.11.10]
IFNG (443396): interferon gamma precursor [K04687]
NFKBIA (780520): NF-kappa-B inhibitor alpha [K04734]
RELA (101102191): transcription factor p65 [K04735]
IL12RB1 (101110054): interleukin-12 receptor subunit beta-1 precursor [K05063]
IL12RB2 (100820736): interleukin-12 receptor subunit beta-2 precursor [K05064]
IL2RA (443435): interleukin-2 receptor subunit alpha precursor [K05068]
IL2RB (101107088): interleukin-2 receptor subunit beta isoform X2 [K05069]
IL2RG (101103538): cytokine receptor common subunit gamma [K05070]
IL4R (101109063): interleukin-4 receptor subunit alpha isoform X1 [K05071]
IFNGR1 (101112907): interferon gamma receptor 1 isoform X2 [K05132]
IFNGR2 (101122484): interferon gamma receptor 2 isoform X2 [K05133]
IL12A (443064): interleukin-12 subunit alpha precursor [K05406]
IL12B (443472): interleukin-12 subunit beta precursor [K05425]
IL5 (443350): interleukin-5 precursor [K05428]
IL2 (443401): interleukin-2 precursor [K05429]
IL4 (101122781): interleukin-4 precursor [K05430]
IL13 (664707): interleukin-13 precursor [K05435]
LCK (100216439): tyrosine-protein kinase Lck [K05856; EC 2.7.10.2]
NFKBIE (101118312): NF-kappa-B inhibitor epsilon isoform X1 [K05872]
DLL3 (101116337): delta [K06051]
DLL1 (101117853): delta [K06051]
DLL4 (780478): delta [K06051]
JAG1 (780486): protein jagged-1 [K06052]
RBPJ (101107196): recombining binding protein suppressor of hairless [K06053]
101111217: recombining binding protein suppressor of hairless [K06053]
MAML2 (101102586): mastermind [K06061]
MAML3 (101115315): mastermind [K06061]
MAML1 (101119558): mastermind [K06061]
PPP3R2 (101120802): calcineurin subunit B type 2 [K06268]
PPP3R1 (114108765): calcineurin subunit B type 1 [K06268]
CD3D (443397): T-cell surface glycoprotein CD3 delta chain precursor [K06450]
CD3E (443437): T-cell surface glycoprotein CD3 epsilon chain precursor [K06451]
443398: T-cell surface glycoprotein CD3 gamma chain isoform X2 [K06452]
CD247 (443436): T-cell surface glycoprotein CD3 zeta chain precursor [K06453]
CD4 (443509): T-cell surface glycoprotein CD4 precursor [K06454]
DYA (100144749): MHC class II antigen DY alpha precursor [K06752]
101108696: SLA class II histocompatibility antigen, DQ haplotype D alpha chain-like [K06752]
101108961: DLA class II histocompatibility antigen, DR-1 beta chain-like isoform X2 [K06752]
DQA (101108962): HLA class II histocompatibility antigen, DQ alpha 2 chain precursor [K06752]
101109219: HLA class II histocompatibility antigen, DO beta chain isoform X1 [K06752]
101109746: HLA class II histocompatibility antigen, DM beta chain isoform X2 [K06752]
101109747: mamu class II histocompatibility antigen, DR alpha chain-like precursor [K06752]
101110545: HLA class II histocompatibility antigen, DO alpha chain [K06752]
101114758: LOW QUALITY PROTEIN: DLA class II histocompatibility antigen, DR-1 beta chain [K06752]
101115073: rano class II histocompatibility antigen, A beta chain isoform X1 [K06752]
101116099: HLA class II histocompatibility antigen, DM alpha chain isoform X2 [K06752]
101118514: boLa class II histocompatibility antigen, DQB*0101 beta chain isoform X2 [K06752]
OVAR-DRB1 (101119342): DLA class II histocompatibility antigen, DR-1 beta chain-like precursor [K06752]
101120392: boLa class II histocompatibility antigen, DQB*0101 beta chain isoform X2 [K06752]
IKBKB (780484): inhibitor of nuclear factor kappa-B kinase subunit beta isoform X2 [K07209; EC 2.7.11.10]
IKBKG (101107332): NF-kappa-B essential modulator isoform X3 [K07210]
101112639: tyrosine-protein kinase ZAP-70 isoform X1 [K07360; EC 2.7.10.2]
LAT (101110725): linker for activation of T-cells family member 1 isoform X3 [K07362]
MAF (106991578): transcription factor Maf [K09035]
RUNX3 (101119625): runt-related transcription factor 3 [K09279]
TBX21 (101118711): T-box transcription factor TBX21 [K10166]
101114438: T-cell receptor beta chain V region [K10785]
JAK1 (101110716): tyrosine-protein kinase JAK1 [K11217; EC 2.7.10.2]
JAK3 (101112816): tyrosine-protein kinase JAK3 isoform X2 [K11218; EC 2.7.10.2]
TYK2 (101117248): non-receptor tyrosine-protein kinase TYK2 [K11219; EC 2.7.10.2]
STAT1 (100307049): signal transducer and activator of transcription 1-alpha/beta [K11220]
STAT4 (101117562): signal transducer and activator of transcription 4 isoform X2 [K11222]
STAT5A (443419): signal transducer and activator of transcription 5A [K11223]
STAT5B (101122961): signal transducer and activator of transcription 5B isoform X1 [K11224]
STAT6 (101102134): signal transducer and activator of transcription 6 isoform X1 [K11225]
NFATC2 (101119239): nuclear factor of activated T-cells, cytoplasmic 2 isoform X1 [K17332]
NFATC3 (101117607): nuclear factor of activated T-cells, cytoplasmic 3 isoform X3 [K17333]
GATA3 (780483): trans-acting T-cell-specific transcription factor GATA-3 [K17895]
PRKCQ (101113426): protein kinase C theta type isoform X1 [K18052; EC 2.7.11.13]
NOTCH2 (101112098): Notch 2 [K20994]
NOTCH3 (101123554): Notch 3 [K20995]
JAG2 (105605912): jagged-2 [K21635]
